A KEGG organism pathway
Organism: Rufibacter tibetensis (Prokaryotes > Bacteria > Bacteroidota > Rufibacter)
Derived from the reference map by orthology, which does not show that the pathway is active here.

Reaction sequence 1:
1) D-Fructose 6-phosphate <=> D-Mannose 6-phosphate. D-Mannose 6-phosphate <=> D-Fructose 6-phosphate (R00772, EC 5.3.1.8). Catalysed by mannose-6-phosphate isomerase: DC20_16230.
2) D-Mannose 6-phosphate <=> D-Mannose 1-phosphate (R01818, EC 5.4.2.8). Catalysed by phosphomannomutase: DC20_06940.
3) D-Mannose 1-phosphate => GDP-mannose. GTP + D-Mannose 1-phosphate <=> Diphosphate + GDP-mannose (R00885, EC 2.7.7.13). Catalysed by mannose-1-phosphate guanylyltransferase: DC20_12980, DC20_13170.

Further reactions:
- D-Fructose => D-Fructose 6-phosphate. ATP + D-Fructose <=> ADP + D-Fructose 6-phosphate (R00760, EC 2.7.1.4). Catalysed by fructokinase: DC20_13725.
- D-Fructose 6-phosphate => D-Fructose 1,6-bisphosphate. ATP + D-Fructose 6-phosphate <=> ADP + D-Fructose 1,6-bisphosphate (R00756, EC 2.7.1.11). Catalysed by 6-phosphofructokinase 1: DC20_21330; 6-phosphofructokinase 2: DC20_09240.
- D-Fructose 1,6-bisphosphate => D-Fructose 6-phosphate. D-Fructose 1,6-bisphosphate + H2O <=> D-Fructose 6-phosphate + Orthophosphate (R00762, EC 3.1.3.11). Catalysed by fructose-1,6-bisphosphatase I: DC20_03165, DC20_15365.
- D-Fructose 1,6-bisphosphate <=> D-Glyceraldehyde 3-phosphate. D-Fructose 1,6-bisphosphate <=> Glycerone phosphate + D-Glyceraldehyde 3-phosphate (R01068, EC 4.1.2.13). Catalysed by fructose-bisphosphate aldolase, class II: DC20_09045.
- D-Glyceraldehyde 3-phosphate <=> Glycerone phosphate (R01015, EC 5.3.1.1). Catalysed by triosephosphate isomerase (TIM): DC20_10295.
- D-Fructose 1-phosphate <=> Glycerone phosphate + D-Glyceraldehyde (R02568, EC 4.1.2.13). Catalysed by fructose-bisphosphate aldolase, class II: DC20_09045.
- 1,4-beta-D-Mannan => D-Mannose. 1,4-beta-D-Mannan + (n-1) H2O <=> n D-Mannose (R01332, EC 3.2.1.78). Catalysed by mannan endo-1,4-beta-mannosidase: DC20_05245, DC20_05265, DC20_06380, DC20_15435; mannan endo-1,4-beta-mannosidase: DC20_05280.
- L-Rhamnose <=> L-Rhamnulose (R02437, EC 5.3.1.14). Catalysed by L-rhamnose isomerase / sugar isomerase: DC20_01050.
- alpha-D-Glucose <=> D-Fructose (R00878, EC 5.3.1.5). Catalysed by xylose isomerase: DC20_00450.
- D-Sorbitol => alpha-D-Glucose. D-Sorbitol + Oxygen <=> alpha-D-Glucose + Hydrogen peroxide (R11620, EC 1.1.3.41). Catalysed by alditol oxidase: DC20_00345.
- L-Fucose <=> L-Fuculose (R03163, EC 5.3.1.25, 5.3.1.3). Catalysed by L-fucose/D-arabinose isomerase: fucI (DC20_21485).
- D-Allose 6-phosphate <=> D-Allulose 6-phosphate (R09030, EC 5.3.1.6). Catalysed by ribose 5-phosphate isomerase B: DC20_08715.
- L-Fucono-1,5-lactone => L-Fuconate. L-Fucono-1,5-lactone + H2O <=> L-Fuconate (R10689, EC 3.1.1.120). Catalysed by L-fucono-1,5-lactonase: DC20_02265, DC20_21545.
- beta-L-Fucopyranose => L-Fucono-1,5-lactone. beta-L-Fucopyranose + NADP+ <=> L-Fucono-1,5-lactone + NADPH + H+ (R13105, EC 1.1.1.435). Catalysed by L-fucose dehydrogenase: DC20_02260, DC20_21540.

Other genes on the map:
- DC20_21525: L-fucose mutarotase [K29028; EC 5.1.3.29]

The pathway described above: Fructose and mannose metabolism - Rufibacter tibetensis
KEGG pathway rti00051
Class: Metabolism > Carbohydrate metabolism

Modules complete in this genome:
- GDP-Man biosynthesis, Fru-6P => GDP-Man (M01000)
